2-dehydro-3-deoxy-D-gluconate degradation in Cronobacter sakazakii ATCC BAA-894

Class: Carbohydrate acid metabolism. Proteins placed by automatic annotation (unreviewed entries).

Sub-pathway: D-glyceraldehyde 3-phosphate and pyruvate from 2-dehydro-3-deoxy-D-gluconate
Step 2 of 2: 2-dehydro-3-deoxy-phosphogluconate aldolase (EC 4.1.2.14); 2-dehydro-3-deoxy-phosphogluconate/2-dehydro-3-deoxy-6-phosphogalactonate aldolase (EC 4.1.2.55); (4S)-4-hydroxy-2-oxoglutarate aldolase (EC 4.1.3.42). Genes: ESA_01391 (A7ME99)
  2-dehydro-3-deoxy-6-phospho-D-gluconate = D-glyceraldehyde 3-phosphate + pyruvate [RHEA:17089]
  (4S)-4-hydroxy-2-oxoglutarate = glyoxylate + pyruvate [RHEA:35639]
